Organism: Jannaschia donghaensis. Proteins placed by automatic annotation (unreviewed entries).

Sub-pathway: spermidine from putrescine
Step 1 of 1: spermidine synthase (EC 2.5.1.16). Genes: speE (JDO7802_02162, A0A0M6YJP8)
  S-adenosyl 3-(methylsulfanyl)propylamine + putrescine = S-methyl-5'-thioadenosine + spermidine + H(+) [RHEA:12721]

Pathway: spermidine biosynthesis (amine and polyamine biosynthesis) in Jannaschia donghaensis.
